4-aminobutanoate degradation in Endocarpon pusillum Z07020

Class: Amino-acid degradation. Proteins placed by automatic annotation (unreviewed entries).

Member: succinate-semialdehyde dehydrogenase (NAD(+)) (EC 1.2.1.24); succinate-semialdehyde dehydrogenase [NAD(P)(+)] (EC 1.2.1.16); succinate-semialdehyde dehydrogenase (NADP(+)) (EC 1.2.1.79). Genes: EPUS_00668 (U1HRE1)
  succinate semialdehyde + NAD(+) + H2O = succinate + NADH + 2 H(+) [RHEA:13217]
  succinate semialdehyde + NADP(+) + H2O = succinate + NADPH + 2 H(+) [RHEA:13213]
